# Zfp1
Organism: Rattus norvegicus (translated from human by orthology)
Evidence: text mining, prediction, high-throughput screens or automatic expansion of pathway diagrams; not curated as such by hand
Identifier: A0A8I5ZS86

Text-mined or predicted regulation:
- Prdm1 induces transcription of Zfp1 [ExTRI; PMID 12626569]
- Transcription factors without a cited paper, each regulates transcription of Zfp1: E2f4, Egr1, Ets1, Foxa1, Foxp1, Tfap2c [PAZAR, DoRothEA confidence D]; Nrif1, Setdb1 [ReMap, DoRothEA confidence D]